Organism: Deinococcus psychrotolerans. Proteins placed by automatic annotation (unreviewed entries).

Sub-pathway: D-ribose 5-phosphate from D-ribulose 5-phosphate (non-oxidative stage)
Step 1 of 1: ribose-5-phosphate isomerase (EC 5.3.1.6). Genes: rpiA (EHF33_04835, A0A3G8YI29)
  aldehydo-D-ribose 5-phosphate = D-ribulose 5-phosphate [RHEA:14657]

Sub-pathway: D-glyceraldehyde 3-phosphate and beta-D-fructose 6-phosphate from D-ribose 5-phosphate and D-xylulose 5-phosphate (non-oxidative stage)
Step 2 of 3: transaldolase (EC 2.2.1.2). Genes: tal (EHF33_12845, A0A3G8YLN0)
  D-sedoheptulose 7-phosphate + D-glyceraldehyde 3-phosphate = D-erythrose 4-phosphate + beta-D-fructose 6-phosphate [RHEA:17053]

Sub-pathway: D-ribulose 5-phosphate from D-glucose 6-phosphate (oxidative stage)
Step 1 of 3: glucose-6-phosphate dehydrogenase (NADP(+)) (EC 1.1.1.49); glucose-6-phosphate dehydrogenase [NAD(P)(+)] (EC 1.1.1.363). Genes: zwf (EHF33_06315, A0A3G8YG39)
  D-glucose 6-phosphate + NADP(+) = 6-phospho-D-glucono-1,5-lactone + NADPH + H(+) [RHEA:15841]
Step 2 of 3: 6-phosphogluconolactonase (EC 3.1.1.31). Genes: pgl (EHF33_06305, A0A3G8YLD5)
  6-phospho-D-glucono-1,5-lactone + H2O = 6-phospho-D-gluconate + H(+) [RHEA:12556]
Step 3 of 3: phosphogluconate dehydrogenase (NADP(+)-dependent, decarboxylating) (EC 1.1.1.44). Genes: gnd (EHF33_13500, A0A3G8YE24)
  6-phospho-D-gluconate + NADP(+) = D-ribulose 5-phosphate + CO2 + NADPH [RHEA:10116]

Pathway: pentose phosphate pathway (carbohydrate degradation) in Deinococcus psychrotolerans.
